CTP biosynthesis via salvage pathway in Molossus molossus

Class: Pyrimidine metabolism. Proteins placed by automatic annotation (unreviewed entries).

Sub-pathway: CTP from cytidine
Step 1 of 3: uridine/cytidine kinase (EC 2.7.1.48). Genes: HJG59_019164 (A0A7J8EI10)
  uridine + ATP = UMP + ADP + H(+) [RHEA:16825]
  cytidine + ATP = CMP + ADP + H(+) [RHEA:24674]
Step 1 of 3: uridine/cytidine kinase (EC 2.7.1.48). Genes: HJG59_019165 (A0A7J8CUY8), HJG59_019166 (A0A7J8HL28)
  cytidine + ATP = CMP + ADP + H(+) [RHEA:24674]
  uridine + ATP = UMP + ADP + H(+) [RHEA:16825]

Not placed at a step:
Other members. Genes: HJG59_019165 (A0A7J8CUX7), HJG59_019164 (A0A7J8EGZ9)
